Biotin metabolism - Acidihalobacter ferrooxydans
KEGG pathway afy00780
Organism: Acidihalobacter ferrooxydans (Prokaryotes > Bacteria > other Gammaproteobacteria > Acidihalobacter)
Projected from a reference pathway through KEGG orthologs, so not all of it need apply to this organism.
Class: Metabolism > Metabolism of cofactors and vitamins

## Pimeloyl-ACP biosynthesis, BioC-BioH pathway, malonyl-ACP => pimeloyl-ACP (module M00572, partly present)
(1) Malonyl-[acyl-carrier protein] => Malonyl-[acp] methyl ester. S-Adenosyl-L-methionine + Malonyl-[acyl-carrier protein] <=> S-Adenosyl-L-homocysteine + Malonyl-[acp] methyl ester (R09543, EC 2.1.1.197). Catalysed by malonyl-CoA O-methyltransferase: BW247_15430.
(2) Malonyl-[acp] methyl ester => 3-Ketoglutaryl-[acp] methyl ester. Malonyl-[acp] methyl ester + Malonyl-[acyl-carrier protein] <=> 3-Ketoglutaryl-[acp] methyl ester + CO2 + Acyl-carrier protein (R10115, EC 2.3.1.179, 2.3.1.41). Catalysed by 3-oxoacyl-[acyl-carrier-protein] synthase I: BW247_02185, BW247_02225; 3-oxoacyl-[acyl-carrier-protein] synthase II: BW247_11580, BW247_13440.
(3) 3-Ketoglutaryl-[acp] methyl ester => 3-Hydroxyglutaryl-[acp] methyl ester. 3-Ketoglutaryl-[acp] methyl ester + NADPH + H+ <=> 3-Hydroxyglutaryl-[acp] methyl ester + NADP+ (R10116, EC 1.1.1.100). Catalysed by 3-oxoacyl-[acyl-carrier protein] reductase: BW247_02450, fabG (BW247_11590).
(4) 3-Hydroxyglutaryl-[acp] methyl ester => Enoylglutaryl-[acp] methyl ester. 3-Hydroxyglutaryl-[acp] methyl ester <=> Enoylglutaryl-[acp] methyl ester + H2O (R10117, EC 4.2.1.59). Catalysed by 3-hydroxyacyl-[acyl-carrier-protein] dehydratase: BW247_09100.
(5) Enoylglutaryl-[acp] methyl ester => Glutaryl-[acp] methyl ester. Reaction R10118. No gene is listed for this step.
(6) Glutaryl-[acp] methyl ester => 3-Ketopimeloyl-[acp] methyl ester. Glutaryl-[acp] methyl ester + Malonyl-[acyl-carrier protein] <=> 3-Ketopimeloyl-[acp] methyl ester + CO2 + Acyl-carrier protein (R10119, EC 2.3.1.179, 2.3.1.41). Catalysed by 3-oxoacyl-[acyl-carrier-protein] synthase I: BW247_02185, BW247_02225; 3-oxoacyl-[acyl-carrier-protein] synthase II: BW247_11580, BW247_13440.
(7) 3-Ketopimeloyl-[acp] methyl ester => 3-Hydroxypimeloyl-[acp] methyl ester. 3-Ketopimeloyl-[acp] methyl ester + NADPH + H+ <=> 3-Hydroxypimeloyl-[acp] methyl ester + NADP+ (R10120, EC 1.1.1.100). Catalysed by 3-oxoacyl-[acyl-carrier protein] reductase: BW247_02450, fabG.
(8) 3-Hydroxypimeloyl-[acp] methyl ester => Enoylpimeloyl-[acp] methyl ester. 3-Hydroxypimeloyl-[acp] methyl ester <=> Enoylpimeloyl-[acp] methyl ester + H2O (R10121, EC 4.2.1.59). Catalysed by 3-hydroxyacyl-[acyl-carrier-protein] dehydratase: BW247_09100.
(9) Enoylpimeloyl-[acp] methyl ester => Pimeloyl-[acyl-carrier protein] methyl ester. Reaction R10122. No gene is listed for this step.
(10) Pimeloyl-[acyl-carrier protein] methyl ester => Pimeloyl-[acyl-carrier protein]. Reaction R09725. No gene is listed for this step.

## Further reactions
- Biotin => Biotinyl-5'-AMP. ATP + Biotin <=> Diphosphate + Biotinyl-5'-AMP (R01074, EC 6.3.4.15). Catalysed by BirA family transcriptional regulator, biotin operon repressor / biotin---[acetyl-CoA-carboxylase] ligase: BW247_11980.
- Biotinyl-5'-AMP => Holo-[carboxylase]. Biotinyl-5'-AMP + Apo-[carboxylase] <=> AMP + Holo-[carboxylase] (R05145, EC 6.3.4.15). Catalysed by BirA family transcriptional regulator, biotin operon repressor / biotin---[acetyl-CoA-carboxylase] ligase: BW247_11980.
- Biotin sulfoxide => Biotin. Biotin sulfoxide + NADPH + H+ <=> Biotin + NADP+ + H2O (R10127, EC 1.-.-.-). Catalysed by biotin/methionine sulfoxide reductase: BW247_06470.
